(R)-pantothenate biosynthesis in Leptospira kirschneri str. 200802841

Class: Cofactor biosynthesis. Proteins placed by automatic annotation (unreviewed entries).

Sub-pathway: (R)-pantoate from 3-methyl-2-oxobutanoate
Step 1 of 2: 3-methyl-2-oxobutanoate hydroxymethyltransferase (EC 2.1.2.11). Genes: panB (LEP1GSC131_4329, A0A828Y438)
  (6R)-5,10-methylene-5,6,7,8-tetrahydrofolate + 3-methyl-2-oxobutanoate + H2O = 2-dehydropantoate + (6S)-5,6,7,8-tetrahydrofolate [RHEA:11824]
Step 2 of 2: 2-dehydropantoate 2-reductase (EC 1.1.1.169). Genes: LEP1GSC131_1150 (A0A828XZ38), LEP1GSC131_2390 (A0A828Y2C3)
  (R)-pantoate + NADP(+) = 2-dehydropantoate + NADPH + H(+) [RHEA:16233]

Sub-pathway: beta-alanine from L-aspartate
Step 1 of 1: aspartate 1-decarboxylase (EC 4.1.1.11). Genes: panD (LEP1GSC131_0411, A0A828Y551)
  L-aspartate + H(+) = beta-alanine + CO2 [RHEA:19497]

Sub-pathway: (R)-pantothenate from (R)-pantoate and beta-alanine
Step 1 of 1: pantoate--beta-alanine ligase (AMP-forming) (EC 6.3.2.1). Genes: panC (LEP1GSC131_2887, A0A828Y750)
  (R)-pantoate + beta-alanine + ATP = (R)-pantothenate + AMP + diphosphate + H(+) [RHEA:10912]
